Cellular respiration > oxidative phosphorylation > cytochrome c > CCHL cytochrome c maturation system (system III)
Chondrus crispus, MapMan bin assignment (Mercator4 X4, Ensembl Plants 39)

Identifier: 2.4.4.3
Parent bin: Cellular respiration > oxidative phosphorylation > cytochrome c
Child terms with annotated genes: Cellular respiration > oxidative phosphorylation > cytochrome c > CCHL cytochrome c maturation system (system III) > Cchl cytochrome c synthetase component (1)

Cellular respiration > oxidative phosphorylation > cytochrome c > CCHL cytochrome c maturation system (system III) > Cchl cytochrome c synthetase component (1):
- CHC_T00002615001 (hypothetical protein)
